Chromatin organisation > chromatin structure > DNA bending
Eragrostis curvula, MapMan bin assignment (PLAZA 5.0)

Identifier: 12.1.3
Parent bin: Chromatin organisation > chromatin structure
Child terms with annotated genes: Chromatin organisation > chromatin structure > DNA bending > architectural protein (HMG-B) (7)

Chromatin organisation > chromatin structure > DNA bending > architectural protein (HMG-B) (7):
EJB05_52036, EJB05_25143, EJB05_19460, EJB05_17522, EJB05_43862, EJB05_25130, EJB05_40906
